A KEGG organism pathway
Organism: Pectobacterium odoriferum (Prokaryotes > Bacteria > Enterobacteria > Pectobacterium)
Derived from the reference map by orthology, which does not show that the pathway is active here.

Genes:
  secY (BCS7_18955): preprotein translocase subunit SecY [K03076]
  secE (BCS7_00935): preprotein translocase subunit SecE [K03073]
  secG (BCS7_02910): preprotein translocase subunit SecG [K03075]
  secD (BCS7_05345): preprotein translocase subunit SecD [K03072]
  yajC (BCS7_05340): preprotein translocase subunit YajC [K03210]
  BCS7_21690: membrane protein insertase [K03217]
  BCS7_00675: preprotein translocase subunit SecB [K03071]
  BCS7_17955: Secretion monitor [K13301]
  BCS7_16045: signal recognition particle [K03106; EC 3.6.5.4]
  BCS7_20740: cell division protein FtsY [K03110]
  BCS7_00795: preprotein translocase subunit TatA [K03116]
  BCS7_00800: preprotein translocase subunit TatB [K03117]
  BCS7_00805: twin-arginine protein translocation system subunit TatC [K03118]
  BCS7_06025: preprotein translocase subunit TatA [K03425]
  BCS7_15565: signal peptidase I [K03100; EC 3.4.21.89]
  lspA (BCS7_18280): lipoprotein signal peptidase [K03101; EC 3.4.23.36]

The pathway described above: Protein export - Pectobacterium odoriferum
KEGG pathway pcv03060
Class: Genetic Information Processing > Folding, sorting and degradation

The protein export is the active transport of proteins from the cytoplasm to the exterior of the cell, or to the periplasmic compartment in Gram-negative bacteria. The sec dependent pathway is the general protein export system that transports newly synthesized proteins into or across the cell membrane. The translocation channel is formed from a conserved trimeric membrane protein complex, called the Sec61/SecY complex. The twin-arginine translocation (Tat) pathway is another protein transport system that transports folded proteins in bacteria, archaea, and chloroplasts. Many Tat systems comprise three functionally different membrane proteins, TatA, TatB, and TatC, but TatA and TatE seem to have overlapping functions, with TatA having by far the more important role.
